Organism: Acidihalobacter yilgarnensis F5, genome GCF_001753245.1 (Gammaproteobacteria); 8 of 9 orthologous groups of one pathway present.

- FolE, GTP cyclohydrolase I (COG0302; EC 3.5.4.16): BI364_RS08880 (WP_233279471.1, 194 aa)
  GTP + H2O = 7,8-dihydroneopterin 3'-triphosphate + formate + H(+)
- FolE2, GTP cyclohydrolase II (COG1469; EC 3.5.4.16): BI364_RS12005 (WP_083251365.1, 273 aa)
  GTP + H2O = 7,8-dihydroneopterin 3'-triphosphate + formate + H(+)
- NIF3, GTP cyclohydrolase II (COG0327; EC 3.5.4.16): BI364_RS14645 (WP_070079373.1, 249 aa)
  GTP + H2O = 7,8-dihydroneopterin 3'-triphosphate + formate + H(+)
- FolB, Dihydroneopterin aldolase (COG1539; EC 4.1.2.25): BI364_RS02385 (WP_070077396.1, 122 aa)
  7,8-dihydroneopterin = 6-hydroxymethyl-7,8-dihydropterin + glycolaldehyde
- FolK, 7,8-dihydro-6-hydroxymethylpterin-pyrophosphokinase (COG0801; EC 2.7.6.3): BI364_RS02395 (WP_070077397.1, 181 aa), BI364_RS11810 (WP_070078909.1, 167 aa)
  6-hydroxymethyl-7,8-dihydropterin + ATP = (7,8-dihydropterin-6-yl)methyl diphosphate + AMP + H(+)
- FolP, Dihydropteroate synthase (COG0294; EC 2.5.1.15): BI364_RS05735 (WP_083251527.1, 262 aa)
  (7,8-dihydropterin-6-yl)methyl diphosphate + 4-aminobenzoate = 7,8-dihydropteroate + diphosphate
- FolC, Folylpolyglutamate synthase/Dihydrofolate synthase (COG0285; EC 6.3.2.12;EC 6.3.2.17): BI364_RS05445 (WP_070077876.1, 418 aa)
  7,8-dihydropteroate + L-glutamate + ATP = 7,8-dihydrofolate + ADP + phosphate + H(+); (6S)-5,6,7,8-tetrahydrofolyl-(gamma-L-Glu)(n) + L-glutamate + ATP = (6S)-5,6,7,8-tetrahydrofolyl-(gamma-L-Glu)(n+1) + ADP + phosphate + H(+)
- FolA, Dihydrofolate reductase (COG0262; EC 1.5.1.3): BI364_RS03410 (WP_207645003.1, 160 aa)
  (6S)-5,6,7,8-tetrahydrofolate + NADP(+) = 7,8-dihydrofolate + NADPH + H(+)
Not found in this genome: PhoA (COG1785)

Pathway or system: Folate biosynthesis.
